A KEGG organism pathway
Organism: Porphyromonas crevioricanis (Prokaryotes > Bacteria > Bacteroidota > Porphyromonas)
Projected from a reference pathway through KEGG orthologs, so not all of it need apply to this organism.

## Reactions
* Enzyme N6-(dihydrolipoyl)lysine => Enzyme N6-(lipoyl)lysine. Enzyme N6-(dihydrolipoyl)lysine + NAD+ <=> Enzyme N6-(lipoyl)lysine + NADH + H+ (R07618, EC 1.8.1.4). Catalysed by dihydrolipoyl dehydrogenase: NCTC12858_01596.
* L-Lysine <=> (3S)-3,6-Diaminohexanoate (R00461, EC 5.4.3.2). Catalysed by lysine 2,3-aminomutase: kamA (NCTC12858_01516).
* (3S)-3,6-Diaminohexanoate <=> (3S,5S)-3,5-Diaminohexanoate (R03275, EC 5.4.3.3). Catalysed by beta-lysine 5,6-aminomutase alpha subunit: NCTC12858_01320; beta-lysine 5,6-aminomutase beta subunit: NCTC12858_01321.
* (3S,5S)-3,5-Diaminohexanoate <=> (S)-5-Amino-3-oxohexanoic acid. (3S,5S)-3,5-Diaminohexanoate + H2O + NAD+ <=> (S)-5-Amino-3-oxohexanoic acid + Ammonia + NADH + H+ (R03349, EC 1.4.1.11). Catalysed by L-erythro-3,5-diaminohexanoate dehydrogenase: NCTC12858_01515.
* (S)-5-Amino-3-oxohexanoic acid => Acetoacetate + L-3-Aminobutyryl-CoA. (S)-5-Amino-3-oxohexanoic acid + Acetyl-CoA <=> L-3-Aminobutyryl-CoA + Acetoacetate (R10564, EC 2.3.1.247). Catalysed by 3-keto-5-aminohexanoate cleavage enzyme: NCTC12858_01514.
* L-3-Aminobutyryl-CoA => Crotonoyl-CoA. L-3-Aminobutyryl-CoA <=> Crotonoyl-CoA + Ammonia (R03030, EC 4.3.1.14). Catalysed by 3-aminobutyryl-CoA ammonia-lyase: NCTC12858_01513.
* Acetoacetate + Butanoyl-CoA => Acetoacetyl-CoA. Butanoyl-CoA + Acetoacetate <=> Butanoic acid + Acetoacetyl-CoA (R01365, EC 2.8.3.9). Catalysed by acetate CoA/acetoacetate CoA-transferase alpha subunit: ctfA (NCTC12858_00671); acetate CoA/acetoacetate CoA-transferase beta subunit: ctfB (NCTC12858_01322).
* D-Lysine <=> (2R,5S)-2,5-Diaminohexanoate (R02852, EC 5.4.3.3). Catalysed by beta-lysine 5,6-aminomutase alpha subunit: NCTC12858_01320; beta-lysine 5,6-aminomutase beta subunit: NCTC12858_01321.

The pathway described above: Lysine degradation - Porphyromonas crevioricanis
KEGG pathway pcre00310
Class: Metabolism > Amino acid metabolism
